One subsystem of Path2Models BMID000000141072, a genome-scale metabolic model of Podospora anserina (strain S / ATCC MYA-4624 / DSM 980 / FGSC 10383): 19 reactions and 21 genes.
The model assigns no subsystems; reactions are grouped by the KEGG pathway of their KEGG reaction, so a group may be only a fragment of its pathway. Arrows are two-way because the pipeline did not curate directions.

reaction | equation | compartment | EC | gene rule | PMID
(S)-3-Hydroxybutanoyl-CoA hydro-lyase | H2O + crotonoyl-CoA(4-) ⇌ (S)-3-hydroxybutanoyl-CoA(4-) | intracellular | 4.2.1.-, 4.2.1.116, 4.2.1.17, 4.2.1.55 | PODANS_7_10210 [PODANSg5423] | -
(S)-3-Hydroxybutanoyl-CoA:NAD+ oxidoreductase | H(+) + NADH(2-) + acetoacetyl-CoA(4-) ⇌ (S)-3-hydroxybutanoyl-CoA(4-) + NAD(+) | intracellular | 1.1.1.157, 1.1.1.211, 1.1.1.35 | PODANS_2_4980 [PODANSg8302] | -
N6-(L-1,3-Dicarboxypropyl)-L-lysine:NAD+ oxidoreductase (L-lysine-forming) | H2O + L-saccharopine + NAD(+) ⇌ H(+) + NADH(2-) + 2-oxoglutarate + L-lysinium(1+) | intracellular | 1.5.1.7 | PODANS_1_10980 [PODANSg5796] | -
L-2-aminoadipate:2-oxoglutarate aminotransferase | 2-oxoglutarate + L-2-aminoadipate ⇌ 2-oxoadipate(2-) + L-glutamate | intracellular | 2.6.1.39 | PODANS_1_9500 [PODANSg5646] | -
2-Oxoadipate:lipoamde 2-oxidoreductase(decarboxylating and acceptor-succinylating) | 2 H(+) + 2-oxoadipate(2-) + Enzyme N6-(lipoyl)lysine ⇌ CO(2) + [Dihydrolipoyllysine-residue succinyltransferase] S-glutaryldihydrolipoyllysine | intracellular | 1.2.4.2 | PODANS_6_5560 [PODANSg7089] | -
Glutaryl-CoA:dihydrolipoamide S-succinyltransferase | dihydrolipoylprotein + glutaryl-CoA(5-) ⇌ CoA + [Dihydrolipoyllysine-residue succinyltransferase] S-glutaryldihydrolipoyllysine | intracellular | 2.3.1.61 | PODANS_5_5370 [PODANSg9218] | -
Glutaryl-CoA:(acceptor) 2,3-oxidoreductase (decarboxylating) | CO(2) + crotonoyl-CoA(4-) + a reduced electron-transfer flavoprotein ⇌ Electron-transferring flavoprotein + glutaryl-CoA(5-) | intracellular | 1.3.8.6, 1.3.99.7 | PODANS_5_9560 [PODANSg1796] | -
N6-(L-1,3-Dicarboxypropyl)-L-lysine:NADP+ oxidoreductase | H2O + L-saccharopine + NADP(+) ⇌ H(+) + allysine zwitterion + NADPH + L-glutamate | intracellular | 1.5.1.10, 1.5.1.9 | PODANS_2_3550 [PODANSg8147] | -
L-2-Aminoadipate-6-semialdehyde:NAD+ 6-oxidoreductase | H2O + allysine zwitterion + NAD(+) ⇌ 2 H(+) + NADH(2-) + L-2-aminoadipate | intracellular | 1.2.1.-, 1.2.1.31 | PODANS_1_5110 [PODANSg09765] | -
L-2-Aminoadipate-6-semialdehyde:NADP+ 6-oxidoreductase | H2O + allysine zwitterion + NADP(+) ⇌ 2 H(+) + L-2-aminoadipate + NADPH | intracellular | 1.2.1.31 | PODANS_1_5110 [PODANSg09765] | -
4-Trimethylammoniobutanal:NAD+ 1-oxidoreductase | H2O + NAD(+) + 4-trimethylammoniobutanal ⇌ 2 H(+) + NADH(2-) + 4-(trimethylammonio)butanoate | intracellular | 1.2.1.3, 1.2.1.47 | PODANS_6_4990 [PODANSg7034] | -
N6-(L-1,3-Dicarboxypropyl)-L-lysine:NAD+ oxidoreductase | H2O + L-saccharopine + NAD(+) ⇌ H(+) + NADH(2-) + allysine zwitterion + L-glutamate | intracellular | 1.5.1.9 | PODANS_2_3550 [PODANSg8147] | -
Butanoyl-CoA:(acceptor) 2,3-oxidoreductase | H(+) + NADH(2-) + crotonoyl-CoA(4-) ⇌ butanoyl-CoA + NAD(+) | intracellular | 1.3.1.44, 1.3.8.1, 1.3.99.2 | PODANS_1_16230 [PODANSg4095] or PODANS_2_10530 [PODANSg8909] | -
N6-(L-1,3-Dicarboxypropyl)-L-lysine:NADP+ oxidoreductase (L-lysine-forming) | H2O + L-saccharopine + NADP(+) ⇌ H(+) + 2-oxoglutarate + NADPH + L-lysinium(1+) | intracellular | 1.5.1.7, 1.5.1.8 | PODANS_1_10980 [PODANSg5796] | -
L-Lysine 2,3-aminomutase | L-lysinium(1+) ⇌ (3S)-3,6-diammoniohexanoate | intracellular | 5.4.3.2 | PODANS_1_13090 [PODANSg2033] | -
Acetyl-CoA:acetyl-CoA C-acetyltransferase | CoA + acetoacetyl-CoA(4-) ⇌ 2 acetyl-CoA(4-) | intracellular | 2.3.1.16, 2.3.1.9 | PODANS_1_8990 [PODANSg5593] or PODANS_6_1590 [PODANSg7384] | -
S-adenosyl-L-methionine:cytochrome-c-L-lysine N6-methyltransferase | S-adenosyl-L-homocysteine + Protein N6,N6,N6-trimethyl-L-lysine ⇌ S-adenosyl-L-methionine + protein N6,N6-dimethyl-L-lysine | intracellular | 2.1.1.43, 2.1.1.59, 2.1.1.60 | PODANS_1_20820 [PODANSg050] or PODANS_7_3820 [PODANSg4666] or PODANS_7_6450 [PODANSg5036] or PODANS_7_7710 [PODANSg5165] or PODANS_6_990 [PODANSg7447] or PODANS_2_6140 [PODANSg8424] | -
S-adenosyl-L-methionine:cytochrome-c-L-lysine N6-methyltransferase | S-adenosyl-L-homocysteine + protein N6,N6-dimethyl-L-lysine ⇌ S-adenosyl-L-methionine + Protein N6-methyl-L-lysine | intracellular | 2.1.1.43, 2.1.1.59, 2.1.1.60 | PODANS_1_20820 [PODANSg050] or PODANS_7_3820 [PODANSg4666] or PODANS_7_6450 [PODANSg5036] or PODANS_7_7710 [PODANSg5165] or PODANS_6_990 [PODANSg7447] or PODANS_2_6140 [PODANSg8424] | -
R03875 | H(+) + S-adenosyl-L-homocysteine + Protein N6-methyl-L-lysine ⇌ S-adenosyl-L-methionine + Protein lysine | intracellular | 2.1.1.43, 2.1.1.59, 2.1.1.60 | PODANS_1_20820 [PODANSg050] or PODANS_7_3820 [PODANSg4666] or PODANS_7_6450 [PODANSg5036] or PODANS_7_7710 [PODANSg5165] or PODANS_6_990 [PODANSg7447] or PODANS_2_6140 [PODANSg8424] | -

Genes: PODANS_7_10210, PODANS_1_8990, PODANS_6_1590, PODANS_1_10980, PODANS_2_3550, PODANS_1_9500, PODANS_1_20820, PODANS_7_3820, PODANS_7_6450, PODANS_7_7710, PODANS_6_990, PODANS_2_6140, PODANS_1_5110, PODANS_6_5560, PODANS_5_9560, PODANS_1_13090, PODANS_6_4990, PODANS_5_5370, PODANS_1_16230, PODANS_2_10530, PODANS_2_4980

Subsystem: Lysine degradation